A KEGG organism pathway
Organism: Anopheles albimanus (Eukaryotes > Animals > Insects > Diptera)
Genes are placed on KEGG's reference pathway by orthology. The organism may not use every step.

## Reaction sequence 1
(1) Glycine => 5-Aminolevulinate. Succinyl-CoA + Glycine <=> 5-Aminolevulinate + CoA + CO2 (R00830, EC 2.3.1.37). Catalysed by 5-aminolevulinate synthase: Alas (118461796).
(2) 5-Aminolevulinate => Porphobilinogen. 2 5-Aminolevulinate <=> Porphobilinogen + 2 H2O (R00036, EC 4.2.1.24). Catalysed by porphobilinogen synthase: 118464501.
(3) Porphobilinogen => Hydroxymethylbilane. 4 Porphobilinogen + H2O <=> Hydroxymethylbilane + 4 Ammonia (R00084, EC 2.5.1.61). Catalysed by hydroxymethylbilane synthase: l(3)02640 (118465989).
(4) Hydroxymethylbilane => Uroporphyrinogen III. Hydroxymethylbilane <=> Uroporphyrinogen III + H2O (R03165, EC 4.2.1.75). Catalysed by uroporphyrinogen-III synthase: 118457239.
(5) Uroporphyrinogen III => Coproporphyrinogen III. Uroporphyrinogen III <=> Coproporphyrinogen III + 4 CO2 (R03197, EC 4.1.1.37). Catalysed by uroporphyrinogen decarboxylase: Urod (118462740).
(6) Coproporphyrinogen III => Protoporphyrinogen IX. Coproporphyrinogen III + Oxygen <=> Protoporphyrinogen IX + 2 CO2 + 2 H2O (R03220, EC 1.3.3.3). Catalysed by coproporphyrinogen III oxidase: Coprox (118464670).
(7) Protoporphyrinogen IX => Protoporphyrin. Protoporphyrinogen IX + 3 Oxygen <=> Protoporphyrin + 3 Hydrogen peroxide (R03222, EC 1.3.3.4). Catalysed by protoporphyrinogen/coproporphyrinogen III oxidase: Ppox (118468647).
(8) Protoporphyrin => Heme. Protoporphyrin + Fe2+ <=> Heme + 2 H+ (R00310, EC 4.98.1.1). Catalysed by protoporphyrin/coproporphyrin ferrochelatase: FeCH (118459956).

## Reaction sequence 2 (genes listed for only part of it)
(1) L-Glutamyl-tRNA(Glu) => (S)-4-Amino-5-oxopentanoate. Reaction R04109. No gene is listed for this step.
(2) (S)-4-Amino-5-oxopentanoate => 5-Aminolevulinate. Reaction R02272. No gene is listed for this step.
(3) 5-Aminolevulinate => Porphobilinogen. Reaction R00036 (118464501), as in step 2 of reaction sequence 1.
(4) Porphobilinogen => Hydroxymethylbilane. Reaction R00084 (l(3)02640), as in step 3 of reaction sequence 1.
(5) Hydroxymethylbilane => Uroporphyrinogen III. Reaction R03165 (118457239), as in step 4 of reaction sequence 1.
(6) Uroporphyrinogen III => Coproporphyrinogen III. Reaction R03197 (Urod), as in step 5 of reaction sequence 1.
(7) Coproporphyrinogen III => Coproporphyrin III. Coproporphyrinogen III + 3 Oxygen <=> Coproporphyrin III + 3 Hydrogen peroxide (R04178, EC 1.3.3.15). Catalysed by protoporphyrinogen/coproporphyrinogen III oxidase: Ppox.
(8) Coproporphyrin III => Fe-coproporphyrin III. Fe-coproporphyrin III + 2 H+ <=> Coproporphyrin III + Fe2+ (R11329, EC 4.99.1.9). Catalysed by protoporphyrin/coproporphyrin ferrochelatase: FeCH.
(9) Fe-coproporphyrin III => Heme. Reaction R11522. No gene is listed for this step.

## Further reactions
L-Glutamate => L-Glutamyl-tRNA(Glu). tRNA(Glu) + L-Glutamate + ATP <=> L-Glutamyl-tRNA(Glu) + Diphosphate + AMP (R05578, EC 6.1.1.17). Catalysed by glutamyl-tRNA synthetase: GluRS-m (118468618); bifunctional glutamyl/prolyl-tRNA synthetase: GluProRS (118457540).
Uroporphyrinogen I => Coproporphyrinogen I. Uroporphyrinogen I <=> Coproporphyrinogen I + 4 CO2 (R04972, EC 4.1.1.37). Catalysed by uroporphyrinogen decarboxylase: Urod.
Heme <=> Biliverdin + Fe2+. Heme + 3 [Reduced NADPH---hemoprotein reductase] + 3 Oxygen <=> Biliverdin + CO + Fe2+ + 3 [Oxidized NADPH---hemoprotein reductase] + 3 H2O (R00311, EC 1.14.14.18). Catalysed by heme oxygenase 2: Ho (118459257).
Fe2+ => Fe3+. Oxygen + 4 Fe2+ + 4 H+ <=> 4 Fe3+ + 2 H2O (R00078, EC 1.16.3.1). Catalysed by ferritin heavy chain: 118458899, Fer1HCH (118461382); frataxin: fh (118466569).
Bilirubin => Bilirubin beta-diglucuronide. 2 UDP-glucuronate + Bilirubin <=> 2 UDP + Bilirubin beta-diglucuronide (R02389, EC 2.4.1.17). Catalysed by glucuronosyltransferase: 118462052, 118463140, 118463234, 118463542, 118464294, 118456745, 118456891, 118456892, 118457269, 118466655, 118466656, 118466713, 118458804, 118467702, 118467703, 118468719.
Bilirubin beta-diglucuronide => D-Urobilinogen. Bilirubin beta-diglucuronide + 2 H2O + 3 Reduced acceptor <=> D-Urobilinogen + 2 D-Glucuronate + 3 Acceptor (R04979, EC 3.2.1.31). Catalysed by beta-glucuronidase: 118466899.
Heme => Cytochrome c. Cytochrome c <=> Apocytochrome c + Heme (R02480, EC 4.4.1.17). Catalysed by cytochrome c heme-lyase: Cchl (118460423).
Heme => Heme O. Heme + H2O + trans,trans-Farnesyl diphosphate <=> Heme O + Diphosphate (R07411, EC 2.5.1.141). Catalysed by heme o synthase: Cox10 (118456838).
Heme O => Heme A. Heme O + H2O + 2 Acceptor <=> Heme A + 2 Reduced acceptor (R07412, EC 1.17.99.9). Catalysed by heme a synthase: 118456565.

The pathway described above: Porphyrin metabolism - Anopheles albimanus
KEGG pathway aali00860
Class: Metabolism > Metabolism of cofactors and vitamins

## Modules complete in this genome
Heme biosynthesis, animals and fungi, glycine => heme (M00868)
